Terpenoid backbone biosynthesis - Candidatus Liberibacter solanacearum
KEGG pathway lso00900
Organism: Candidatus Liberibacter solanacearum (Prokaryotes > Bacteria > Alphaproteobacteria > Liberibacter)
Projected from a reference pathway through KEGG orthologs, so not all of it need apply to this organism.
Class: Metabolism > Metabolism of terpenoids and polyketides

Terpenoids, also known as isoprenoids, are a large class of natural products consisting of isoprene (C5) units. There are two biosynthetic pathways, the mevalonate pathway and the non-mevalonate pathway or the MEP/DOXP pathway, for the terpenoid building blocks: isopentenyl diphosphate (IPP) and dimethylallyl diphosphate (DMAPP). The action of prenyltransferases then generates higher-order building blocks: geranyl diphosphate (GPP), farsenyl diphosphate (FPP), and geranylgeranyl diphosphate (GGPP), which are the precursors of monoterpenoids (C10), sesquiterpenoids (C15), and diterpenoids (C20), respectively. Condensation of these building blocks gives rise to the precursors of sterols (C30) and carotenoids (C40). The MEP/DOXP pathway is absent in higher animals and fungi, but in green plants the MEP/DOXP and mevalonate pathways co-exist in separate cellular compartments. The MEP/DOXP pathway, operating in the plastids, is responsible for the formation of essential oil monoterpenes and linalyl acetate, some sesquiterpenes, diterpenes, and carotenoids and phytol. The mevalonate pathway, operating in the cytosol, gives rise to triterpenes, sterols, and most sesquiterpenes.

[C10-C20 isoprenoid biosynthesis, bacteria (module M00364, complete in this genome)]
1. Dimethylallyl diphosphate + Isopentenyl diphosphate => Geranyl diphosphate. Dimethylallyl diphosphate + Isopentenyl diphosphate <=> Diphosphate + Geranyl diphosphate (R01658, EC 2.5.1.1). Catalysed by farnesyl diphosphate synthase: CKC_03660.
2. Geranyl diphosphate + Isopentenyl diphosphate => trans,trans-Farnesyl diphosphate. Geranyl diphosphate + Isopentenyl diphosphate <=> Diphosphate + trans,trans-Farnesyl diphosphate (R02003, EC 2.5.1.10). Catalysed by farnesyl diphosphate synthase: CKC_03660.
3. trans,trans-Farnesyl diphosphate + Isopentenyl diphosphate => Geranylgeranyl diphosphate. Reaction R02061. No gene is listed for this step.

[C5 isoprenoid biosynthesis, mevalonate pathway (module M00095, partly present)]
1. Acetyl-CoA <=> Acetoacetyl-CoA. Reaction R00238. No gene is listed for this step.
2. Acetoacetyl-CoA + Acetyl-CoA => (S)-3-Hydroxy-3-methylglutaryl-CoA. (S)-3-Hydroxy-3-methylglutaryl-CoA + CoA <=> Acetyl-CoA + H2O + Acetoacetyl-CoA (R01978, EC 2.3.3.10). Catalysed by hydroxymethylglutaryl-CoA synthase: CKC_03810.
3. (S)-3-Hydroxy-3-methylglutaryl-CoA => (R)-Mevalonate. (R)-Mevalonate + CoA + 2 NADP+ <=> (S)-3-Hydroxy-3-methylglutaryl-CoA + 2 NADPH + 2 H+ (R02082, EC 1.1.1.34). Catalysed by hydroxymethylglutaryl-CoA reductase (NADPH): CKC_03800.
4. (R)-Mevalonate => (R)-5-Phosphomevalonate. ATP + (R)-Mevalonate <=> ADP + (R)-5-Phosphomevalonate (R02245, EC 2.7.1.36). Catalysed by mevalonate kinase: CKC_03815, CKC_03820.
5. (R)-5-Phosphomevalonate => (R)-5-Diphosphomevalonate. Reaction R03245. No gene is listed for this step.
6. (R)-5-Diphosphomevalonate => Isopentenyl diphosphate. ATP + (R)-5-Diphosphomevalonate <=> ADP + Orthophosphate + Isopentenyl diphosphate + CO2 (R01121, EC 4.1.1.33). Catalysed by diphosphomevalonate decarboxylase: CKC_03825.
7. Isopentenyl diphosphate <=> Dimethylallyl diphosphate (R01123, EC 5.3.3.2). Catalysed by isopentenyl-diphosphate Delta-isomerase: CKC_03805.

[Further reactions]
trans,trans-Farnesyl diphosphate => di-trans,poly-cis-Undecaprenyl diphosphate. trans,trans-Farnesyl diphosphate + 8 Isopentenyl diphosphate <=> di-trans,poly-cis-Undecaprenyl diphosphate + 8 Diphosphate (R06447, EC 2.5.1.31). Catalysed by undecaprenyl diphosphate synthase: CKC_01210.
trans,trans-Farnesyl diphosphate => all-trans-Octaprenyl diphosphate. trans,trans-Farnesyl diphosphate + 5 Isopentenyl diphosphate <=> all-trans-Octaprenyl diphosphate + 5 Diphosphate (R09248, EC 2.5.1.90). Catalysed by octaprenyl-diphosphate synthase: CKC_00840.

[Compounds on the reference map, across all species]
Pyruvate; Acetyl-CoA; D-Glyceraldehyde 3-phosphate; Isopentenyl diphosphate; Dimethylallyl diphosphate; Acetoacetyl-CoA; Geranyl diphosphate; Geranylgeranyl diphosphate; (S)-3-Hydroxy-3-methylglutaryl-CoA; (R)-Mevalonate; trans,trans-Farnesyl diphosphate; (R)-5-Phosphomevalonate; (2E,6E)-Farnesol; (R)-5-Diphosphomevalonate; all-trans-Hexaprenyl diphosphate; cis-1,4-Polyisoprene; 2-trans,6-trans-Farnesal; all-trans-Nonaprenyl diphosphate; all-trans-Octaprenyl diphosphate; all-trans-Heptaprenyl diphosphate; Protein C-terminal S-farnesyl-L-cysteine; di-trans,poly-cis-Undecaprenyl diphosphate; Protein C-terminal S-farnesyl-L-cysteine methyl ester; Phytyl diphosphate; ditrans,polycis-Polyprenyl diphosphate; Polyprenol; 2-C-Methyl-D-erythritol 4-phosphate; 4-(Cytidine 5'-diphospho)-2-C-methyl-D-erythritol; 2-Phospho-4-(cytidine 5'-diphospho)-2-C-methyl-D-erythritol; 1-Deoxy-D-xylulose 5-phosphate; 2-C-Methyl-D-erythritol 2,4-cyclodiphosphate; 1-Hydroxy-2-methyl-2-butenyl 4-diphosphate; Isoprene; 2-cis,6-trans-Farnesyl diphosphate; all-trans-Decaprenyl diphosphate; trans,octacis-Decaprenyl diphosphate; Farnesylcysteine; 2-cis,6-cis-Farnesyl diphosphate; tritrans,heptacis-Undecaprenyl diphosphate; trans,polycis-Polyprenyl diphosphate; S-Farnesyl protein; trans,trans-Farnesyl phosphate; Isopentenyl phosphate; (R)-Mevalonate 3-phosphate; (R)-Mevalonate 3,5-bisphosphate; trans-Anhydromevalonate 5-phosphate

[Modules complete in this genome]
C10-C20 isoprenoid biosynthesis, bacteria (M00364)

[Related pathways]
Glycolysis / Gluconeogenesis; Ubiquinone and other terpenoid-quinone biosynthesis; Cysteine and methionine metabolism; Carotenoid biosynthesis
